L-isoleucine biosynthesis in Pleomorphomonas diazotrophica

Class: Amino-acid biosynthesis. Proteins placed by automatic annotation (unreviewed entries).

Sub-pathway: 2-oxobutanoate from pyruvate
Step 1 of 3: (R)-citramalate synthase (EC 2.3.3.21). Genes: CXZ10_00450 (A0A1I4U7T7)
  pyruvate + acetyl-CoA + H2O = (3R)-citramalate + CoA + H(+) [RHEA:19045]

Sub-pathway: L-isoleucine from 2-oxobutanoate
Step 1 of 4: acetolactate synthase (EC 2.2.1.6). Genes: CXZ10_01430 (A0A1I4VFS6), CXZ10_01435 (A0A2N3M2F5)
  2 pyruvate + H(+) = (2S)-2-acetolactate + CO2 [RHEA:25249]
Step 2 of 4: ketol-acid reductoisomerase (NADP(+)) (EC 1.1.1.86); ketol-acid reductoisomerase [NAD(P)(+)] (EC 1.1.1.383). Genes: ilvC (CXZ10_01480, A0A1I4VGF5)
  (2R)-2,3-dihydroxy-3-methylbutanoate + NADP(+) = (2S)-2-acetolactate + NADPH + H(+) [RHEA:22068]
  (2R,3R)-2,3-dihydroxy-3-methylpentanoate + NADP(+) = (S)-2-ethyl-2-hydroxy-3-oxobutanoate + NADPH + H(+) [RHEA:13493]
Step 3 of 4: dihydroxy-acid dehydratase (EC 4.2.1.9). Genes: ilvD (CXZ10_08785, A0A1I4TA24)
  (2R)-2,3-dihydroxy-3-methylbutanoate = 3-methyl-2-oxobutanoate + H2O [RHEA:24809]
  (2R,3R)-2,3-dihydroxy-3-methylpentanoate = (S)-3-methyl-2-oxopentanoate + H2O [RHEA:27694]
Step 4 of 4: branched-chain-amino-acid transaminase (EC 2.6.1.42). Genes: ilvE (CXZ10_11110, A0A1I4UFR9)
  L-isoleucine + 2-oxoglutarate = (S)-3-methyl-2-oxopentanoate + L-glutamate [RHEA:24801]
  L-valine + 2-oxoglutarate = 3-methyl-2-oxobutanoate + L-glutamate [RHEA:24813]
  L-leucine + 2-oxoglutarate = 4-methyl-2-oxopentanoate + L-glutamate [RHEA:18321]
